One subsystem of EMBL GEMs Chroococcidiopsis thermalis PCC 7203, a genome-scale metabolic model of Chroococcidiopsis thermalis PCC 7203: 5 reactions and 2 genes.
The model file names no subsystems; reactions are grouped by the subsystem or pathway that their identifiers have in BiGG, VMH, KEGG or MetaCyc, so a group may be only a fragment of its pathway.

reaction | equation | compartment | EC | gene rule | PMID
4 hydroxybenzoate NADPHoxygen oxidoreductase  3 hydroxylating | 4-Hydroxybenzoate + H+ + Nicotinamide adenine dinucleotide phosphate - reduced + O2 -> H2O + Nicotinamide adenine dinucleotide phosphate + 3,4-Dihydroxybenzoate | cytosol | 1.14.13.33 | WP_015152493.1 | -
Protocatechuate 3 4 dioxygenase | O2 + 3,4-Dihydroxybenzoate -> 2 H+ + Cis,cis-Butadiene-1,2,4-tricarboxylate | cytosol | 1.13.11.3 | - | -
MUCCY kt | H+ + Cis,cis-Butadiene-1,2,4-tricarboxylate -> 4-Carboxymuconolactone | cytosol | 5.5.1.2 | - | -
4CMLCL kt | H+ + 4-Carboxymuconolactone -> CO2 + 5-Oxo-4,5-dihydrofuran-2-acetate | cytosol | 4.1.1.44 | - | -
3-oxoadipate enol-lactone hydrolase | H2O + 5-Oxo-4,5-dihydrofuran-2-acetate -> H+ + 3-Oxoadipate | cytosol | 3.1.1.24 | WP_015153528.1 | -

Subsystem: Aromatic Compounds Degradation, B Ketoadipate pathway